Sesquiterpenoid and triterpenoid biosynthesis in Ricinus communis
Subsystem of Path2Models BMID000000141336, a genome-scale metabolic model of Ricinus communis. It holds 5 reactions and 9 genes.
The model assigns no subsystems; reactions are grouped by the KEGG pathway of their KEGG reaction, so a group may be only a fragment of its pathway. Arrows are two-way because the pipeline did not curate directions.

- H(+) + (2E,6E)-farnesal + NADPH <=> (2E,6E)-farnesol + NADP(+) in the intracellular. 2-trans,6-trans-farnesol:NADP+ 1-oxidoreductase (EC 1.1.1.216), encoded by LOC8278896. KEGG R03264.
- H(+) + presqualene diphosphate + NADPH <=> diphosphate(3-) + squalene + NADP(+) in the intracellular. presqualene-diphosphate diphosphate-lyase (reducing, squalene-forming) (EC 1.3.1.-, 1.3.1.96, 2.5.1.21), encoded by RCOM_1450010. KEGG R02872.
- H(+) + squalene + dioxygen + NADPH <=> (S)-2,3-epoxysqualene + H2O + NADP(+) in the intracellular. squalene,NADPH:oxygen oxidoreductase (2,3-epoxidizing) (EC 1.14.13.132, 1.14.99.7), encoded by LOC8272164 or LOC8267674 or RCOM_1329420 or RCOM_1382290 or RCOM_1382340 or LOC8265245. KEGG R02874.
- beta-amyrin <=> (S)-2,3-epoxysqualene in the intracellular. (3S)-2,3-epoxy-2,3-dihydrosqualene mutase (cyclizing, beta-amyrin-forming) (EC 5.4.99.39), encoded by RCOM_1573430. KEGG R06469.
- 2 Farnesyl diphosphate <=> diphosphate(3-) + presqualene diphosphate in the intracellular. farnesyl-diphosphate:farnesyl-diphosphate farnesyltransferase (EC 2.5.1.-, 2.5.1.103, 2.5.1.21, 2.5.1.96), encoded by RCOM_1450010. KEGG R00702.

Genes: LOC8278896, RCOM_1450010, RCOM_1573430, LOC8272164, LOC8267674, RCOM_1329420, RCOM_1382290, RCOM_1382340, LOC8265245